Xylan degradation in Fusarium albosuccineum

Class: Glycan degradation. Proteins placed by automatic annotation (unreviewed entries).

Other members. Genes: FALBO_15263 (A0A8H4KW00), FALBO_14065 (A0A8H4L0W9)
